Pathway: D-Amino acid metabolism - Pedobacter riviphilus
KEGG pathway prk00470
Organism: Pedobacter riviphilus (Prokaryotes > Bacteria > Bacteroidota > Pedobacter)
Derived from the reference map by orthology, which does not show that the pathway is active here.
Class: Metabolism > Metabolism of other amino acids

## Hydroxyproline degradation, trans-4-hydroxy-L-proline => 2-oxoglutarate (module M00948, partly present)
1) Hydroxyproline <=> cis-4-Hydroxy-D-proline (R03296, EC 5.1.1.8). Catalysed by 4-hydroxyproline epimerase: H9N25_06020.
2) cis-4-Hydroxy-D-proline => 1-Pyrroline-4-hydroxy-2-carboxylate. Reaction R11428. No gene is listed for this step.
3) 1-Pyrroline-4-hydroxy-2-carboxylate => 2,5-Dioxopentanoate. 1-Pyrroline-4-hydroxy-2-carboxylate + H2O <=> 2,5-Dioxopentanoate + Ammonia (R02280, EC 3.5.4.22). Catalysed by 1-pyrroline-4-hydroxy-2-carboxylate deaminase: H9N25_06010.
4) 2,5-Dioxopentanoate => 2-Oxoglutarate. 2,5-Dioxopentanoate + NADP+ + H2O <=> 2-Oxoglutarate + NADPH + H+ (R00264, EC 1.2.1.26). Catalysed by 2,5-dioxopentanoate dehydrogenase: H9N25_06015.

## Further reactions
* L-Alanine <=> D-Alanine (R00401, EC 5.1.1.1). Catalysed by Alr-MurF fusion protein: H9N25_05240.
* D-Alanine => D-Alanyl-D-alanine. ATP + 2 D-Alanine <=> ADP + Orthophosphate + D-Alanyl-D-alanine (R01150, EC 6.3.2.4). Catalysed by D-alanine-D-alanine ligase: H9N25_07930.
* L-Aspartate <=> D-Aspartate (R00491, EC 5.1.1.13). Catalysed by aspartate racemase: H9N25_23720.
* D-Glutamate => UDP-N-acetylmuramoyl-L-alanyl-D-glutamate. ATP + UDP-N-acetylmuramoyl-L-alanine + D-Glutamate <=> ADP + Orthophosphate + UDP-N-acetylmuramoyl-L-alanyl-D-glutamate (R02783, EC 6.3.2.9). Catalysed by UDP-N-acetylmuramoylalanine--D-glutamate ligase: murD (H9N25_02285).
* N-Acetyl-D-glutamate <=> N-Acetyl-L-glutamate (R13097, EC 5.1.1.25). Catalysed by L-Ala-D/L-Glu epimerase / N-acetyl-D-glutamate racemase: H9N25_19400, H9N25_12425.
* L-Glutamate <=> D-Glutamate (R00260, EC 5.1.1.3). Catalysed by glutamate racemase: murI (H9N25_14620).
* D-Phenylalanine => Phenylpyruvate. D-Phenylalanine + H2O + Quinone <=> Phenylpyruvate + Ammonia + Hydroquinone (R01374, EC 1.4.5.1). Catalysed by D-amino-acid dehydrogenase: H9N25_06025.
* LL-2,6-Diaminoheptanedioate <=> meso-2,6-Diaminoheptanedioate (R02735, EC 5.1.1.7). Catalysed by diaminopimelate epimerase: H9N25_21970.
* meso-2,6-Diaminoheptanedioate => L-Lysine. meso-2,6-Diaminoheptanedioate <=> L-Lysine + CO2 (R00451, EC 4.1.1.20). Catalysed by diaminopimelate decarboxylase: lysA (H9N25_09145).

## Compounds on the reference map, across all species
Pyruvate; L-Glutamate; 2-Oxoglutarate; Oxaloacetate; Glycine; L-Alanine; L-Lysine; L-Aspartate; L-Arginine; L-Glutamine; L-Serine; L-Methionine; L-Ornithine; L-Phenylalanine; Acetaldehyde; L-Cysteine; D-Alanine; Putrescine; L-Histidine; L-Proline; Phenylpyruvate; L-Threonine; D-Glutamate; D-Aspartate; 5-Aminopentanoate; 2,5-Dioxopentanoate; D-Ornithine; N-Acetyl-L-glutamate; LL-2,6-Diaminoheptanedioate; meso-2,6-Diaminoheptanedioate; UDP-N-acetylmuramoyl-L-alanyl-D-glutamate; D-Lysine; D-Serine; D-Proline; D-Arginine; D-Cysteine; D-Glutamine; D-Threonine; D-Methionine; D-Alanyl-D-alanine; 5-Amino-2-oxopentanoic acid; Hydroxyproline; 4-Methylthio-2-oxobutanoic acid; Bacitracin; Cadaverine; D-Lombricine; 5-Oxo-D-proline; D-Phenylalanine; N-Phospho-D-lombricine; 6-Amino-2-oxohexanoate; 2-Amino-4-oxopentanoic acid; cis-4-Hydroxy-D-proline; 1-Pyrroline-2-carboxylate; 5-Guanidino-2-oxopentanoate; 5-D-Glutamyl-D-glutamyl-peptide; (2R,4S)-2,4-Diaminopentanoate; O-D-Alanyl-poly(ribitol phosphate); 1-Pyrroline-4-hydroxy-2-carboxylate; D-Alanyl-alanyl-poly(glycerolphosphate); (2R,5S)-2,5-Diaminohexanoate; N-Acetyl-D-phenylalanine; 2-Amino-5-oxohexanoate; Linatine; 2-Oxo-4-hydroxy-5-aminovalerate; Pyrrole-2-carboxylate; D-Histidine; Staphylopine; (2S)-2-Amino-4-{[(1R)-1-carboxy-2-(1H-imidazol-4-yl)ethyl]amino}butanoate; N-Acetyl-D-glutamate

## Related pathways
* Glycolysis / Gluconeogenesis; Citrate cycle (TCA cycle); Alanine, aspartate and glutamate metabolism; Glycine, serine and threonine metabolism; Cysteine and methionine metabolism; Lysine biosynthesis; Lysine degradation; Arginine and proline metabolism; Histidine metabolism; Phenylalanine metabolism; Peptidoglycan biosynthesis; Pyruvate metabolism
